Photosynthesis > photophosphorylation > cytochrome b6/f complex > component PetN
Spirodela polyrhiza, MapMan bin assignment (MapMan store resource 545)

Identifier: 1.1.2.8
Parent bin: Photosynthesis > photophosphorylation > cytochrome b6/f complex

Genes assigned to this bin (2):
- yp_004769623.1
- spipo0g0140500
